Organism: Medicago truncatula
Source: MapMan bin assignment (PLAZA 5.0)

Genes assigned to this bin (1):
- Medtr1g096780

MapMan bin: Vesicle trafficking > post-Golgi trafficking > vacuolar protein sorting > storage vacuole sorting receptor (RMR)
Identifier: 22.3.3.2
Parent bin: Vesicle trafficking > post-Golgi trafficking > vacuolar protein sorting
